# MIRBASE_MIR8742

Organism: Gossypium raimondii
Source: PlantGSEA

Predicted targets of miR8742

Genes (11):
Gorai.010G236300, Gorai.011G088400, Gorai.001G236900, Gorai.009G396500, Gorai.002G181200, Gorai.010G007400, Gorai.006G188700, Gorai.011G088500, Gorai.005G000800, Gorai.007G019900, Gorai.001G236600
